5-phospho-alpha-D-ribose 1-diphosphate biosynthesis in Oceanospirillum multiglobuliferum

Class: Metabolic intermediate biosynthesis. Proteins placed by automatic annotation (unreviewed entries).

Sub-pathway: 5-phospho-alpha-D-ribose 1-diphosphate from D-ribose 5-phosphate (route I)
Step 1 of 1: ribose-phosphate diphosphokinase (EC 2.7.6.1). Genes: prs (BTE48_01990, A0A1V4T8A2)
  D-ribose 5-phosphate + ATP = 5-phospho-alpha-D-ribose 1-diphosphate + AMP + H(+) [RHEA:15609]
